# TMEM177
Organism: Homo sapiens

Predicted complexes listed under this subunit:
1. TMEM177, PTPMT1, SLC25A46 [hu.MAP3]
2. TMEM177, ADCK1, PTPMT1, SLC25A46 [hu.MAP3]